Protein pupylation in Pseudokineococcus marinus

Class: Protein modification. Proteins placed by automatic annotation (unreviewed entries).

Other members. Genes: pafA (HLB09_07235, A0A849BPC7)
